Folate biosynthesis in Firmicutes bacterium CAG:176 (metagenomic species pangenome msp_0306)
Subsystem of Gut microbiome atlas model msp_0306, a genome-scale metabolic model of Firmicutes bacterium CAG:176 (metagenomic species pangenome msp_0306). It holds 5 reactions.
The model file names no subsystems; reactions are grouped by the subsystem or pathway that their identifiers have in BiGG, VMH, KEGG or MetaCyc, so a group may be only a fragment of its pathway.

- L-Glutamine + Chorismate => L-Glutamate + ADC in the cytosol. chorismate:L-glutamine aminotransferase (EC 2.6.1.85), no gene assigned.
- ATP + L-Glutamate + Tetrahydrofolate => ADP + Phosphate + H+ + THF-L-glutamate in the cytosol. Tetrahydrofolate:L-glutamate gamma-ligase (ADP-forming) (EC 6.3.2.17), no gene assigned.
- ATP + L-Glutamate + Dihydropteroate => ADP + Phosphate + H+ + Dihydrofolate in the cytosol. 7,8-dihydropteroate:L-glutamate ligase (ADP-forming) (EC 6.3.2.12, 6.3.2.17), no gene assigned.
- Dihydroneopterin <=> Glycolaldehyde + 6-hydroxymethyl dihydropterin in the cytosol. 2-Amino-4-hydroxy-6-(D-erythro-1,2,3-trihydroxypropyl)-7,8- (EC 4.1.2.25), no gene assigned.
- ATP + 6-hydroxymethyl dihydropterin => AMP + 2-Amino-4-hydroxy-6-hydroxymethyl-7-8-dihydropteridinediphosphate in the cytosol. ATP:2-amino-4-hydroxy-6-hydroxymethyl-7,8-dihydropteridine (EC 2.7.6.3), no gene assigned.